A KEGG organism pathway
Organism: Streptomyces gilvosporeus (Prokaryotes > Bacteria > Actinomycetota > Streptomyces)
Genes are placed on KEGG's reference pathway by orthology. The organism may not use every step.

Reaction sequence 1
1) Acetyl-CoA <=> Acetyl phosphate. Acetyl-CoA + Orthophosphate <=> CoA + Acetyl phosphate (R00230, EC 2.3.1.8). Catalysed by phosphate acetyltransferase: B1H19_27765.
2) Acetyl phosphate <=> Acetate. ATP + Acetate <=> ADP + Acetyl phosphate (R00315, EC 2.7.2.1). Catalysed by acetate kinase: B1H19_27760.

Further reactions
  L-Cysteate => Taurine. L-Cysteate <=> Taurine + CO2 (R01682, EC 4.1.1.15). Catalysed by glutamate decarboxylase: B1H19_23330.
  2-Oxoglutarate + Taurine => L-Glutamate + Sulfoacetaldehyde. Taurine + 2-Oxoglutarate <=> Sulfoacetaldehyde + L-Glutamate (R01684, EC 2.6.1.55). Catalysed by taurine---2-oxoglutarate transaminase: B1H19_20115.
  L-Glutamate => 2-Oxoglutarate. L-Glutamate + NAD+ + H2O <=> 2-Oxoglutarate + Ammonia + NADH + H+ (R00243, EC 1.4.1.2). Catalysed by glutamate dehydrogenase: B1H19_16535.
  Taurine => 5-L-Glutamyl-taurine. (5-L-Glutamyl)-peptide + Taurine <=> Peptide + 5-L-Glutamyl-taurine (R01687, EC 2.3.2.2). Catalysed by gamma-glutamyltranspeptidase / glutathione hydrolase: B1H19_32180.
  L-Alanine <=> Pyruvate. L-Alanine + NAD+ + H2O <=> Pyruvate + Ammonia + NADH + H+ (R00396, EC 1.4.1.1). Catalysed by alanine dehydrogenase: B1H19_10870.
  3-Sulfino-L-alanine => Hypotaurine. 3-Sulfino-L-alanine <=> Hypotaurine + CO2 (R02466, EC 4.1.1.15). Catalysed by glutamate decarboxylase: B1H19_23330.

Compounds on the reference map, across all species
Pyruvate; Acetyl-CoA; L-Glutamate; 2-Oxoglutarate; Acetate; L-Alanine; Acetaldehyde; Sulfite; L-Cysteine; Acetyl phosphate; Taurine; L-Cysteate; Hypotaurine; Sulfoacetaldehyde; 3-Sulfino-L-alanine; Cysteamine; Taurocyamine; N-Phosphotaurocyamine; Taurocholate; 2-Hydroxyethanesulfonate; 5-L-Glutamyl-taurine; Aminoacetaldehyde; Sulfoacetate; Sulfoacetyl-CoA

Name of this pathway: Taurine and hypotaurine metabolism - Streptomyces gilvosporeus
KEGG pathway sgv00430
Class: Metabolism > Metabolism of other amino acids

Modules complete in this genome
  Phosphate acetyltransferase-acetate kinase pathway, acetyl-CoA => acetate (M00579)

Related pathways
  Cysteine and methionine metabolism; Cyanoamino acid metabolism; Glutathione metabolism; Pyruvate metabolism; Sulfur metabolism
